Organism: Triticum turgidum
Source: MapMan bin assignment (PLAZA 5.0)

Genes assigned to this bin (6):
TRITD2Av1G041500, TRITD6Av1G056270, TRITD6Av1G169880, TRITD6Bv1G155950, TRITD7Av1G259330, TRITD7Bv1G209600

MapMan bin: Secondary metabolism > phenolics > p-coumaroyl-CoA biosynthesis > p-coumarate:CoA ligase (4CL)
Identifier: 9.2.1.3
Parent bin: Secondary metabolism > phenolics > p-coumaroyl-CoA biosynthesis
